Glycerophospholipid metabolism in Weissella viridescens

Class: Membrane lipid metabolism. Proteins placed by automatic annotation (unreviewed entries).

Member: glycerol-3-phosphate dehydrogenase [NAD(P)(+)] (EC 1.1.1.94); glycerol-3-phosphate dehydrogenase (NAD(+)) (EC 1.1.1.8). Genes: gpsA (IV50_GL001397, A0A0R2GYH3)
  sn-glycerol 3-phosphate + NAD(+) = dihydroxyacetone phosphate + NADH + H(+) [RHEA:11092]
  sn-glycerol 3-phosphate + NADP(+) = dihydroxyacetone phosphate + NADPH + H(+) [RHEA:11096]
